Organism: Desulfosporosinus orientis DSM 765. Proteins placed by automatic annotation (unreviewed entries).

Sub-pathway: UDP from UMP (UMPK route)
Step 1 of 1: UMP kinase (EC 2.7.4.22). Genes: pyrH (Desor_4646, G7WE74)
  UMP + ATP = UDP + ADP [RHEA:24400]

Sub-pathway: CTP from UDP
Step 2 of 2: CTP synthase (glutamine hydrolyzing) (EC 6.3.4.2). Genes: pyrG (Desor_5548, G7WHK1)
  UTP + L-glutamine + ATP + H2O = CTP + L-glutamate + ADP + phosphate + 2 H(+) [RHEA:26426]
  L-glutamine + H2O = L-glutamate + NH4(+) [RHEA:15889]
  UTP + NH4(+) + ATP = CTP + ADP + phosphate + 2 H(+) [RHEA:16597]

Pathway: CTP biosynthesis via de novo pathway (pyrimidine metabolism) in Desulfosporosinus orientis DSM 765.
